L-serine biosynthesis in Marinicauda salina

Class: Amino-acid biosynthesis. Proteins placed by automatic annotation (unreviewed entries).

Sub-pathway: L-serine from 3-phospho-D-glycerate
Step 2 of 3: phosphoserine transaminase (EC 2.6.1.52). Genes: DDZ18_13545 (A0A2U2BR12)
  O-phospho-L-serine + 2-oxoglutarate = 3-phosphooxypyruvate + L-glutamate [RHEA:14329]
